Trehalose biosynthesis in Marisediminicola antarctica

Class: Glycan biosynthesis. Proteins placed by automatic annotation (unreviewed entries).

Member: trehalose-phosphatase (EC 3.1.3.12). Genes: BHD05_15055 (A0A7L5AQW5)
  alpha,alpha-trehalose 6-phosphate + H2O = alpha,alpha-trehalose + phosphate [RHEA:23420]
Other members. Genes: BHD05_13915 (A0A7L5AIZ7)
